7,8-dihydroneopterin triphosphate biosynthesis in Sulfurovum riftiae

Class: Cofactor biosynthesis. Proteins placed by automatic annotation (unreviewed entries).

Sub-pathway: 7,8-dihydroneopterin triphosphate from GTP
Step 1 of 1: GTP cyclohydrolase I (EC 3.5.4.16). Genes: folE (AS592_01225, A0A151CEL4)
  GTP + H2O = 7,8-dihydroneopterin 3'-triphosphate + formate + H(+) [RHEA:17473]
